CDP-diacylglycerol biosynthesis in Paragonimus westermani

Class: Phospholipid metabolism. Proteins placed by automatic annotation (unreviewed entries).

Sub-pathway: CDP-diacylglycerol from sn-glycerol 3-phosphate
Step 3 of 3: phosphatidate cytidylyltransferase (EC 2.7.7.41). Genes: DEA37_0001270 (A0A5J4P0W7), DEA37_0001268 (A0A5J4P2C8)
  a 1,2-diacyl-sn-glycero-3-phosphate + CTP + H(+) = a CDP-1,2-diacyl-sn-glycerol + diphosphate [RHEA:16229]

Not placed at a step:
Other members. Genes: DEA37_0002810 (A0A5J4N3Q5), DEA37_0000346 (A0A5J4N4I8)
